A KEGG organism pathway
Organism: Streptomyces prasinus (Prokaryotes > Bacteria > Actinomycetota > Streptomyces)
Genes are placed on KEGG's reference pathway by orthology. The organism may not use every step.

## Reactions
di-trans,poly-cis-Undecaprenyl diphosphate => di-trans,poly-cis-Undecaprenyl phosphate. di-trans,poly-cis-Undecaprenyl diphosphate + H2O <=> di-trans,poly-cis-Undecaprenyl phosphate + Orthophosphate (R05627, EC 3.6.1.27). Catalysed by undecaprenyl-diphosphatase: CP972_05740; undecaprenyl-diphosphatase: CP972_17035.
UDP-N-acetyl-D-glucosamine + di-trans,poly-cis-Undecaprenyl phosphate => N-Acetyl-alpha-D-glucosaminyl-diphospho-ditrans,octacis-undecaprenol. UDP-N-acetyl-D-glucosamine + di-trans,poly-cis-Undecaprenyl phosphate <=> N-Acetyl-alpha-D-glucosaminyl-diphospho-ditrans,octacis-undecaprenol + UMP (R12859, EC 2.7.8.33). Catalysed by UDP-GlcNAc:undecaprenyl-phosphate/decaprenyl-phosphate GlcNAc-1-phosphate transferase: CP972_24370.
(GlcNAc)1 (Gro)2 (ManNAc)1 (Rib-ol)1 (*)1 (P)3 (PP-Und)1 + UDP-N-acetyl-D-glucosamine => beta-O-GlcNAcylated WTA. n UDP-N-acetyl-D-glucosamine + G13173 <=> n UDP + beta-O-GlcNAcylated WTA (R12872, EC 2.4.1.355). Catalysed by poly(ribitol-phosphate) beta-N-acetylglucosaminyltransferase: CP972_32870.

The pathway described above: Teichoic acid biosynthesis - Streptomyces prasinus
KEGG pathway spra00552
Class: Metabolism > Glycan biosynthesis and metabolism
